Phenylalanine, tyrosine and tryptophan biosynthesis - Acinetobacter corruptisaponis
KEGG pathway acot00400
Organism: Acinetobacter corruptisaponis (Prokaryotes > Bacteria > other Gammaproteobacteria > Acinetobacter)
Derived from the reference map by orthology, which does not show that the pathway is active here.
Only part of this genome's gene assignments is listed here.
Class: Metabolism > Amino acid metabolism

Shikimate pathway, phosphoenolpyruvate + erythrose-4P => chorismate (module M00022, complete in this genome):
Step 1: Phosphoenolpyruvate + D-Erythrose 4-phosphate => 2-Dehydro-3-deoxy-D-arabino-heptonate 7-phosphate. Reaction R01826.
Step 2: 2-Dehydro-3-deoxy-D-arabino-heptonate 7-phosphate => 3-Dehydroquinate. 2-Dehydro-3-deoxy-D-arabino-heptonate 7-phosphate <=> 3-Dehydroquinate + Orthophosphate (R03083, EC 4.2.3.4). Catalysed by 3-dehydroquinate synthase: aroB (QLH32_12415).
Step 3: 3-Dehydroquinate <=> 3-Dehydroshikimate. 3-Dehydroquinate <=> 3-Dehydroshikimate + H2O (R03084, EC 4.2.1.10). Catalysed by 3-dehydroquinate dehydratase I: aroD (QLH32_00725); 3-dehydroquinate dehydratase II: aroQ (QLH32_02200).
Step 4: 3-Dehydroshikimate <=> Shikimate. Shikimate + NADP+ <=> 3-Dehydroshikimate + NADPH + H+ (R02413, EC 1.1.1.25). Catalysed by shikimate dehydrogenase: aroE (QLH32_12895).
Step 5: Shikimate => Shikimate 3-phosphate. Reaction R02412.
Step 6: Shikimate 3-phosphate <=> 5-O-(1-Carboxyvinyl)-3-phosphoshikimate. Reaction R03460.
Step 7: 5-O-(1-Carboxyvinyl)-3-phosphoshikimate => Chorismate. 5-O-(1-Carboxyvinyl)-3-phosphoshikimate <=> Chorismate + Orthophosphate (R01714, EC 4.2.3.5). Catalysed by chorismate synthase: aroC (QLH32_01720).

Tryptophan biosynthesis, chorismate => tryptophan (module M00023, complete in this genome):
Step 1: Chorismate => Anthranilate. Chorismate + Ammonia <=> Anthranilate + Pyruvate + H2O (R00985, EC 4.1.3.27). Catalysed by anthranilate synthase component I: trpE (QLH32_09465). Alternatively: Chorismate + L-Glutamine <=> Anthranilate + Pyruvate + L-Glutamate (R00986, EC 4.1.3.27). Catalysed by anthranilate synthase component I: trpE.
Step 2: Anthranilate <=> N-(5-Phospho-D-ribosyl)anthranilate. Reaction R01073.
Step 3: N-(5-Phospho-D-ribosyl)anthranilate <=> 1-(2-Carboxyphenylamino)-1-deoxy-D-ribulose 5-phosphate. Reaction R03509.
Step 4: 1-(2-Carboxyphenylamino)-1-deoxy-D-ribulose 5-phosphate <=> Indoleglycerol phosphate. 1-(2-Carboxyphenylamino)-1-deoxy-D-ribulose 5-phosphate <=> Indoleglycerol phosphate + CO2 + H2O (R03508, EC 4.1.1.48). Catalysed by indole-3-glycerol phosphate synthase: trpC (QLH32_04980).
Step 5: Indoleglycerol phosphate <=> L-Tryptophan. L-Serine + Indoleglycerol phosphate <=> L-Tryptophan + D-Glyceraldehyde 3-phosphate + H2O (R02722, EC 4.2.1.20). Catalysed by tryptophan synthase alpha chain: trpA (QLH32_07720).

Phenylalanine biosynthesis, chorismate => phenylpyruvate => phenylalanine (module M00024, complete in this genome):
Step 1: Chorismate <=> Prephenate (R01715, EC 5.4.99.5). Catalysed by chorismate mutase / prephenate dehydratase: pheA (QLH32_03040).
Step 2: Prephenate => Phenylpyruvate. Prephenate <=> Phenylpyruvate + H2O + CO2 (R01373, EC 4.2.1.51). Catalysed by chorismate mutase / prephenate dehydratase: pheA.
Step 3: Phenylpyruvate <=> L-Phenylalanine. L-Phenylalanine + 2-Oxoglutarate <=> Phenylpyruvate + L-Glutamate (R00694, EC 2.6.1.57, 2.6.1.9). Catalysed by histidinol-phosphate aminotransferase: hisC (QLH32_14390); aromatic-amino-acid transaminase: QLH32_10420.

Further reactions:
  3-(4-Hydroxyphenyl)pyruvate <=> L-Tyrosine. L-Tyrosine + 2-Oxoglutarate <=> 3-(4-Hydroxyphenyl)pyruvate + L-Glutamate (R00734, EC 2.6.1.57, 2.6.1.9). Catalysed by histidinol-phosphate aminotransferase: hisC; aromatic-amino-acid transaminase: QLH32_10420.
  Prephenate => L-Arogenate. Oxaloacetate + L-Arogenate <=> L-Aspartate + Prephenate (R01731, EC 2.6.1.57). Catalysed by aromatic-amino-acid transaminase: QLH32_10420.
  L-Arogenate => L-Phenylalanine. L-Arogenate <=> L-Phenylalanine + H2O + CO2 (R00691, EC 4.2.1.51). Catalysed by chorismate mutase / prephenate dehydratase: pheA.
  Indoleglycerol phosphate <=> Indole. Indoleglycerol phosphate <=> Indole + D-Glyceraldehyde 3-phosphate (R02340, EC 4.2.1.20). Catalysed by tryptophan synthase alpha chain: trpA.
  Indole => L-Tryptophan. L-Serine + Indole <=> L-Tryptophan + H2O (R00674, EC 4.2.1.20). Catalysed by tryptophan synthase alpha chain: trpA.

Modules complete in this genome:
  Shikimate pathway, phosphoenolpyruvate + erythrose-4P => chorismate (M00022)
  Tryptophan biosynthesis, chorismate => tryptophan (M00023)
  Phenylalanine biosynthesis, chorismate => phenylpyruvate => phenylalanine (M00024)
